DTDP-L-rhamnose biosynthesis in Natronincola ferrireducens

Class: Carbohydrate biosynthesis. Proteins placed by automatic annotation (unreviewed entries).

Other members. Genes: SAMN05660472_01531 (A0A1G9CQI2)
